Pathway: Propanoate metabolism - Streptomyces profundus
KEGG pathway sprf00640
Organism: Streptomyces profundus (Prokaryotes > Bacteria > Actinomycetota > Streptomyces)
Genes are placed on KEGG's reference pathway by orthology. The organism may not use every step.
Class: Metabolism > Carbohydrate metabolism

## Propanoyl-CoA metabolism, propanoyl-CoA => succinyl-CoA (module M00741, complete in this genome)
1. Propanoyl-CoA => (S)-Methylmalonyl-CoA. ATP + Propanoyl-CoA + HCO3- <=> ADP + Orthophosphate + (S)-Methylmalonyl-CoA (R01859, EC 6.4.1.3). Catalysed by acetyl-CoA/propionyl-CoA/long-chain acyl-CoA carboxylase, biotin carboxylase, biotin carboxyl carrier protein: K4G22_09915; propionyl-CoA/long-chain acyl-CoA carboxylase carboxyl transferase subunit: K4G22_07425, K4G22_09835; acyl-CoA carboxylase epsilon subunit: K4G22_07430, K4G22_09840.
2. (S)-Methylmalonyl-CoA <=> (R)-Methylmalonyl-CoA. (R)-Methylmalonyl-CoA <=> (S)-Methylmalonyl-CoA (R02765, EC 5.1.99.1). Catalysed by methylmalonyl-CoA/ethylmalonyl-CoA epimerase: mce (K4G22_07065).
3. (R)-Methylmalonyl-CoA <=> Succinyl-CoA (R00833, EC 5.4.99.2). Catalysed by methylmalonyl-CoA mutase: scpA (K4G22_26305), K4G22_26310.

## Further reactions
Propanoyl-CoA <=> Propenoyl-CoA. Propanoyl-CoA + Oxygen <=> Propenoyl-CoA + Hydrogen peroxide (R12356, EC 1.3.3.6). Catalysed by acyl-CoA oxidase: K4G22_20275.
Propenoyl-CoA <=> 3-Hydroxypropionyl-CoA. 3-Hydroxypropionyl-CoA <=> Propenoyl-CoA + H2O (R03045, EC 4.2.1.17). Catalysed by enoyl-CoA hydratase: K4G22_06855, K4G22_30200; 3-hydroxyacyl-CoA dehydrogenase / enoyl-CoA hydratase / 3-hydroxybutyryl-CoA epimerase: K4G22_06840.
3-Oxopropanoate => Acetyl-CoA. 3-Oxopropanoate + CoA + NAD+ <=> Acetyl-CoA + CO2 + NADH + H+ (R00705, EC 1.2.1.18, 1.2.1.27). Catalysed by malonate-semialdehyde dehydrogenase (acetylating) / methylmalonate-semialdehyde dehydrogenase: K4G22_06665, K4G22_30180.
3-Oxopropanoate => Acetyl-CoA. 3-Oxopropanoate + CoA + NADP+ <=> Acetyl-CoA + CO2 + NADPH + H+ (R00706, EC 1.2.1.18). Catalysed by malonate-semialdehyde dehydrogenase (acetylating) / methylmalonate-semialdehyde dehydrogenase: K4G22_06665, K4G22_30180.
(Z)-But-2-ene-1,2,3-tricarboxylate <=> (2S,3R)-3-Hydroxybutane-1,2,3-tricarboxylate. (2S,3R)-3-Hydroxybutane-1,2,3-tricarboxylate <=> (Z)-But-2-ene-1,2,3-tricarboxylate + H2O (R04425, EC 4.2.1.99). Catalysed by aconitate hydratase A / 2-methylisocitrate dehydratase: acnA (K4G22_24985).
(2S,3R)-3-Hydroxybutane-1,2,3-tricarboxylate <=> Succinate. (2S,3R)-3-Hydroxybutane-1,2,3-tricarboxylate <=> Pyruvate + Succinate (R00409, EC 4.1.3.30). Catalysed by isocitrate/methylisocitrate lyase: aceA (K4G22_16240).
Propanoyl-CoA <=> Propionyladenylate. Propionyladenylate + CoA <=> AMP + Propanoyl-CoA (R00926, EC 6.2.1.1). Catalysed by acetyl-CoA synthetase: acs (K4G22_16025), K4G22_27350.
Propionyladenylate <=> Propanoate. ATP + Propanoate <=> Diphosphate + Propionyladenylate (R01354, EC 6.2.1.1). Catalysed by acetyl-CoA synthetase: acs, K4G22_27350.
Propanoyl phosphate <=> Propanoyl-CoA. Propanoyl-CoA + Orthophosphate <=> Propanoyl phosphate + CoA (R00921, EC 2.3.1.8). Catalysed by phosphate acetyltransferase: pta (K4G22_06965).
Thiamin diphosphate + 2-Oxobutanoate => 2-(alpha-Hydroxypropyl)thiamine diphosphate. 2-Oxobutanoate + Thiamin diphosphate <=> 2-(alpha-Hydroxypropyl)thiamine diphosphate + CO2 (R10996, EC 1.2.4.4). Catalysed by 2-oxoisovalerate dehydrogenase E1 component subunit alpha: pdhA (K4G22_15455), pdhA (K4G22_30745), pdhA (K4G22_31425); 2-oxoisovalerate dehydrogenase E1 component subunit beta: K4G22_15460, K4G22_30740, K4G22_31420.
2-(alpha-Hydroxypropyl)thiamine diphosphate + Enzyme N6-(lipoyl)lysine <=> Enzyme N6-(S-propyldihydrolipoyl)lysine + Thiamin diphosphate (R10997, EC 1.2.4.4). Catalysed by 2-oxoisovalerate dehydrogenase E1 component subunit alpha: pdhA; 2-oxoisovalerate dehydrogenase E1 component subunit beta: K4G22_15460, K4G22_30740, K4G22_31420.
Enzyme N6-(S-propyldihydrolipoyl)lysine => Enzyme N6-(dihydrolipoyl)lysine + Propanoyl-CoA. Propanoyl-CoA + Enzyme N6-(dihydrolipoyl)lysine <=> CoA + Enzyme N6-(S-propyldihydrolipoyl)lysine (R10998, EC 2.3.1.168). Catalysed by 2-oxoisovalerate dehydrogenase E2 component (dihydrolipoyl transacylase): K4G22_15465, K4G22_30735, K4G22_31415.
Enzyme N6-(dihydrolipoyl)lysine => Enzyme N6-(lipoyl)lysine. Enzyme N6-(dihydrolipoyl)lysine + NAD+ <=> Enzyme N6-(lipoyl)lysine + NADH + H+ (R07618, EC 1.8.1.4). Catalysed by dihydrolipoyl dehydrogenase: lpdA (K4G22_05575), lpdA (K4G22_16400).
Propanoate <=> Propanoyl phosphate. ATP + Propanoate <=> ADP + Propanoyl phosphate (R01353, EC 2.7.2.1). Catalysed by acetate kinase: K4G22_06970.
beta-Alanine <=> 3-Oxopropanoate. beta-Alanine + 2-Oxoglutarate <=> 3-Oxopropanoate + L-Glutamate (R00908, EC 2.6.1.19). Catalysed by 4-aminobutyrate aminotransferase / (S)-3-amino-2-methylpropionate transaminase / 5-aminovalerate transaminase: gabT (K4G22_24130).
Acetyl-CoA => Malonyl-CoA. ATP + Acetyl-CoA + HCO3- <=> ADP + Orthophosphate + Malonyl-CoA (R00742, EC 6.4.1.2). Catalysed by acetyl-CoA/propionyl-CoA/long-chain acyl-CoA carboxylase, biotin carboxylase, biotin carboxyl carrier protein: K4G22_09915.
(S)-Methylmalonate semialdehyde => Propanoyl-CoA. (S)-Methylmalonate semialdehyde + CoA + NAD+ <=> Propanoyl-CoA + CO2 + NADH + H+ (R00935, EC 1.2.1.27). Catalysed by malonate-semialdehyde dehydrogenase (acetylating) / methylmalonate-semialdehyde dehydrogenase: K4G22_06665, K4G22_30180.
Succinate <=> Succinyl-CoA. ATP + Succinate + CoA <=> ADP + Orthophosphate + Succinyl-CoA (R00405, EC 6.2.1.5). Catalysed by succinyl-CoA synthetase alpha subunit: sucD (K4G22_10305), K4G22_11130; succinyl-CoA synthetase beta subunit: sucC (K4G22_10310), K4G22_11125.

## Modules complete in this genome
Propanoyl-CoA metabolism, propanoyl-CoA => succinyl-CoA (M00741)
